Protein export - Tenericutes bacterium MZ-XQ
KEGG pathway tbz03060
Organism: Tenericutes bacterium MZ-XQ (Prokaryotes > Bacteria > Mycoplasmatota > unclassified Tenericutes)
The steps and any description are KEGG's general ones. This genome's genes are matched to them by orthology.
Class: Genetic Information Processing > Folding, sorting and degradation

Genes
BK011_01185: preprotein translocase subunit SecY [K03076]
BK011_04660: preprotein translocase subunit SecG [K03075]
BK011_10485: hypothetical protein [K03217]
BK011_03785: preprotein translocase subunit SecA [K03070; EC 7.4.2.8]
BK011_04425: signal recognition particle protein [K03106; EC 3.6.5.4]
ffs (BK011_00930): signal recognition particle sRNA small type [K01983]
BK011_04435: signal recognition particle-docking protein FtsY [K03110]
BK011_04465: signal peptidase I [K03100; EC 3.4.21.89]
BK011_05485: hypothetical protein [K03101; EC 3.4.23.36]
BK011_03095: signal peptidase I [K13280; EC 3.4.21.89]
BK011_03115: signal peptidase I [K13280; EC 3.4.21.89]
BK011_03160: hypothetical protein [K13280; EC 3.4.21.89]
BK011_05400: hypothetical protein [K13280; EC 3.4.21.89]
BK011_08205: signal peptidase I [K13280; EC 3.4.21.89]
BK011_08215: hypothetical protein [K13280; EC 3.4.21.89]
